Reactions with no subsystem in Eremothecium sinecaudum (part 8 of 15)
Subsystem of ecModel_batch_curated (Yeast-Species-GEMs, ec_Eremothecium_sinecaudum_GEM), a genome-scale metabolic model of Eremothecium sinecaudum. It holds 2982 reactions and 502 genes.

1564. fatty acid transport (reversible)
   palmitoleate [peroxisome] -> palmitoleate [cytoplasm]

1565. palmitoleate transport, cytoplasm-ER membrane
   palmitoleate [cytoplasm] -> palmitoleate [endoplasmic reticulum membrane]

1566. palmitoleate transport, cytoplasm-ER membrane (reversible)
   palmitoleate [endoplasmic reticulum membrane] -> palmitoleate [cytoplasm]

1567. hexadecenoate (n-C16:1) transport, cytoplasm-lipid particle
   palmitoleate [cytoplasm] -> palmitoleate [lipid particle]

1568. hexadecenoate (n-C16:1) transport (reversible)
   palmitoleate [cytoplasm] -> palmitoleate [extracellular]

1569. hexadecenoate (n-C16:1) transport
   palmitoleate [extracellular] -> palmitoleate [cytoplasm]

1570. palmitoleate transport, cell envelope-cytoplasm (reversible)
   palmitoleate [cytoplasm] -> palmitoleate [cell envelope]

1571. palmitoleate transport, cell envelope-cytoplasm
   palmitoleate [cell envelope] -> palmitoleate [cytoplasm]

1572. episterol transport, ER membrane-lipid particle (reversible)
   episterol [lipid particle] -> episterol [endoplasmic reticulum membrane]

1573. episterol transport, ER membrane-lipid particle
   episterol [endoplasmic reticulum membrane] -> episterol [lipid particle]

1574. episterol transport, cytoplasm-ER membrane (reversible)
   episterol [endoplasmic reticulum membrane] -> episterol [cytoplasm]

1575. episterol transport, cytoplasm-ER membrane
   episterol [cytoplasm] -> episterol [endoplasmic reticulum membrane]

1576. episterol transport (reversible)
   episterol [cytoplasm] -> episterol [extracellular]
   Genes: PDR11 [YIL013C] or AUS1 [YOR011W]

1577. episterol transport
   episterol [extracellular] -> episterol [cytoplasm]
   Genes: PDR11 [YIL013C] or AUS1 [YOR011W]

1578. episteryl ester hydrolase (18:1), lipid particle, EC 3.1.1.13
   H2O + episteryl oleate -> H+ + oleate + episterol  (lipid particle)
   Genes: YEH1 [A0A109V0S7_9SACH]

1579. fecosteryl ester hydrolase (16:1), lipid particle, EC 3.1.1.13
   H2O + fecosteryl palmitoleate -> fecosterol + H+ + palmitoleate  (lipid particle)
   Genes: YEH1 [A0A109V0S7_9SACH]

1580. fecosterol transport, ER membrane-lipid particle (reversible)
   fecosterol [lipid particle] -> fecosterol [endoplasmic reticulum membrane]

1581. fecosterol transport, ER membrane-lipid particle
   fecosterol [endoplasmic reticulum membrane] -> fecosterol [lipid particle]

1582. fecosterol transport, cytoplasm-ER membrane (reversible)
   fecosterol [endoplasmic reticulum membrane] -> fecosterol [cytoplasm]

1583. fecosterol transport, cytoplasm-ER membrane
   fecosterol [cytoplasm] -> fecosterol [endoplasmic reticulum membrane]

1584. fecosterol transport (reversible)
   fecosterol [cytoplasm] -> fecosterol [extracellular]
   Genes: PDR11 [YIL013C] or AUS1 [YOR011W]

1585. fecosterol transport
   fecosterol [extracellular] -> fecosterol [cytoplasm]
   Genes: PDR11 [YIL013C] or AUS1 [YOR011W]

1586. fecosterol transport (reversible)
   fecosterol [cytoplasm] -> fecosterol [cell envelope]
   Genes: PDR11 [YIL013C] or AUS1 [YOR011W]

1587. fecosterol transport
   fecosterol [cell envelope] -> fecosterol [cytoplasm]
   Genes: PDR11 [YIL013C] or AUS1 [YOR011W]

1588. fecosteryl ester hydrolase (18:1), lipid particle, EC 3.1.1.13
   H2O + fecosteryl oleate -> fecosterol + H+ + oleate  (lipid particle)
   Genes: YEH1 [A0A109V0S7_9SACH]

1589. lanosteryl ester hydrolase (16:1), lipid particle, EC 3.1.1.13
   H2O + lanosteryl palmitoleate -> H+ + palmitoleate + lanosterol  (lipid particle)
   Genes: YEH1 [A0A109V0S7_9SACH]

1590. lanosterol transport, ER membrane-lipid particle (reversible)
   lanosterol [lipid particle] -> lanosterol [endoplasmic reticulum membrane]

1591. lanosterol transport, ER membrane-lipid particle
   lanosterol [endoplasmic reticulum membrane] -> lanosterol [lipid particle]

1592. lanosterol transport, cytoplasm-ER membrane (reversible)
   lanosterol [endoplasmic reticulum membrane] -> lanosterol [cytoplasm]

1593. lanosterol transport, cytoplasm-ER membrane
   lanosterol [cytoplasm] -> lanosterol [endoplasmic reticulum membrane]

1594. lanosterol transport (reversible)
   lanosterol [cytoplasm] -> lanosterol [extracellular]
   Genes: PDR11 [YIL013C] or AUS1 [YOR011W]

1595. lanosterol transport
   lanosterol [extracellular] -> lanosterol [cytoplasm]
   Genes: PDR11 [YIL013C] or AUS1 [YOR011W]

1596. lanosteryl ester hydrolase (18:1), lipid particle, EC 3.1.1.13
   H2O + lanosteryl oleate -> H+ + oleate + lanosterol  (lipid particle)
   Genes: YEH1 [A0A109V0S7_9SACH]

1597. zymosteryl ester hydrolase (16:1), lipid particle, EC 3.1.1.13
   H2O + zymosteryl palmitoleate -> H+ + zymosterol + palmitoleate  (lipid particle)
   Genes: YEH1 [A0A109V0S7_9SACH]

1598. zymosteryl ester hydrolase (18:1), lipid particle, EC 3.1.1.13
   H2O + zymosteryl oleate -> H+ + zymosterol + oleate  (lipid particle)
   Genes: YEH1 [A0A109V0S7_9SACH]

1599. zymosteryl ester hydrolase (16:1), cell envelope, EC 3.1.1.13
   H2O + zymosteryl palmitoleate -> H+ + zymosterol + palmitoleate  (cell envelope)
   Genes: YEH2 [YLR020C]

1600. zymosteryl ester hydrolase (18:1), cell envelope, EC 3.1.1.13
   H2O + zymosteryl oleate -> H+ + zymosterol + oleate  (cell envelope)
   Genes: YEH2 [YLR020C]

1601. (R)-mevalonate transport
   (R)-mevalonate [extracellular] -> (R)-mevalonate [cytoplasm]

1602. (R)-mevalonate transport (reversible)
   (R)-mevalonate [cytoplasm] -> (R)-mevalonate [extracellular]

1603. (R,R)-butanediol transport
   (R,R)-2,3-butanediol [cytoplasm] -> (R,R)-2,3-butanediol [extracellular]

1604. (R,R)-butanediol transport (reversible)
   (R,R)-2,3-butanediol [extracellular] -> (R,R)-2,3-butanediol [cytoplasm]

1605. 5-formyltetrahydrofolic acid transport
   5-formyltetrahydrofolic acid [extracellular] -> 5-formyltetrahydrofolic acid [cytoplasm]

1606. 5-formyltetrahydrofolic acid transport (reversible)
   5-formyltetrahydrofolic acid [cytoplasm] -> 5-formyltetrahydrofolic acid [extracellular]

1607. choline transport
   choline [extracellular] + H+ [extracellular] -> choline [cytoplasm] + H+ [cytoplasm]
   Genes: HNM1 [A0A0X8HT46_9SACH]

1608. Protein PNS1 (pH nine-sensitive protein 1)
   choline [cytoplasm] -> choline [extracellular]
   Genes: PNS1 [A0A109V0A0_9SACH]

1609. Protein PNS1 (pH nine-sensitive protein 1) (reversible)
   choline [extracellular] -> choline [cytoplasm]
   Genes: PNS1 [A0A109V0A0_9SACH]

1610. choline transport (reversible)
   choline [cytoplasm] -> choline [cell envelope]
   Genes: HNM1 [A0A0X8HT46_9SACH] or PNS1 [A0A109V0A0_9SACH]

1611. choline transport
   choline [cell envelope] -> choline [cytoplasm]
   Genes: HNM1 [A0A0X8HT46_9SACH] or PNS1 [A0A109V0A0_9SACH]

1612. CTP transport
   CMP [mitochondrion] + CTP [cytoplasm] + H+ [cytoplasm] -> CMP [cytoplasm] + CTP [mitochondrion] + H+ [mitochondrion]
   Genes: RIM2 [A0A0X8HSX4_9SACH]

1613. CTP transport, mitochondrion-mitochondrial membrane
   CTP [mitochondrion] -> CTP [mitochondrial membrane]
   Genes: RIM2 [A0A0X8HSX4_9SACH]

1614. CTP transport, mitochondrion-mitochondrial membrane (reversible)
   CTP [mitochondrial membrane] -> CTP [mitochondrion]
   Genes: RIM2 [A0A0X8HSX4_9SACH]

1615. CTP:phosphatidate cytidyltransferase, EC 2.7.7.41
   CTP + phosphatidate -> diphosphate + H+ + CDP-diacylglycerol  (mitochondrion)
   Genes: TAM41 [A0A109UXV9_9SACH]

1616. CTP:phosphatidate cytidyltransferase (reversible), EC 2.7.7.41
   diphosphate + H+ + CDP-diacylglycerol -> CTP + phosphatidate  (mitochondrion)
   Genes: TAM41 [A0A109UXV9_9SACH]

1617. CTP/CMP antiport
   CMP [mitochondrion] + CTP [cytoplasm] + 2 H+ [cytoplasm] -> CMP [cytoplasm] + CTP [mitochondrion] + 2 H+ [mitochondrion]
   Genes: RIM2 [A0A0X8HSX4_9SACH]

1618. ergosterol transport
   ergosterol [extracellular] -> ergosterol [cytoplasm]
   Genes: PDR11 [YIL013C] or AUS1 [YOR011W]

1619. ergosterol transport
   ergosterol [cytoplasm] -> ergosterol [lipid particle]

1620. ergosterol transport (reversible)
   ergosterol [lipid particle] -> ergosterol [cytoplasm]

1621. ergosterol transport
   ergosterol [cytoplasm] -> ergosterol [cell envelope]
   Genes: PDR11 [YIL013C] or AUS1 [YOR011W]

1622. ergosterol transport
   ergosterol [cell envelope] -> ergosterol [cytoplasm]
   Genes: PDR11 [YIL013C] or AUS1 [YOR011W]

1623. ergosterol transport, cytoplasm-ER membrane
   ergosterol [cytoplasm] -> ergosterol [endoplasmic reticulum membrane]

1624. ergosterol transport, cytoplasm-ER membrane (reversible)
   ergosterol [endoplasmic reticulum membrane] -> ergosterol [cytoplasm]

1625. ergosterol transport (reversible)
   ergosterol [cytoplasm] -> ergosterol [extracellular]
   Genes: PDR11 [YIL013C] or AUS1 [YOR011W]

1626. ergosterol transport (reversible)
   ergosterol [cytoplasm] -> ergosterol [endoplasmic reticulum]

1627. ergosterol transport
   ergosterol [endoplasmic reticulum] -> ergosterol [cytoplasm]

1628. ergosterol transport, ER-ER membrane
   ergosterol [endoplasmic reticulum] -> ergosterol [endoplasmic reticulum membrane]

1629. ergosterol transport, ER-ER membrane (reversible)
   ergosterol [endoplasmic reticulum membrane] -> ergosterol [endoplasmic reticulum]

1630. ethanolamine transport
   ethanolamine [extracellular] -> ethanolamine [cytoplasm]
   Genes: HNM1 [A0A0X8HT46_9SACH]

1631. ethanolamine transport (reversible)
   ethanolamine [cytoplasm] -> ethanolamine [extracellular]
   Genes: HNM1 [A0A0X8HT46_9SACH]

1632. folic acid transport
   folate [extracellular] -> folate [cytoplasm]

1633. folic acid transport (reversible)
   folate [cytoplasm] -> folate [extracellular]

1634. guanine transport
   guanine [extracellular] + H+ [extracellular] -> guanine [cytoplasm] + H+ [cytoplasm]
   Genes: AW171_hschr31863 [A0A109UYK5_9SACH] or FCY21 [YER060W] or FCY22 [YER060W-A]

1635. guanine transport
   guanine [cytoplasm] -> guanine [mitochondrion]

1636. guanine transport (reversible)
   guanine [mitochondrion] -> guanine [cytoplasm]

1637. guanine transport (reversible)
   guanine [cytoplasm] + H+ [cytoplasm] -> guanine [extracellular] + H+ [extracellular]
   Genes: AW171_hschr31863 [A0A109UYK5_9SACH] or FCY21 [YER060W] or FCY22 [YER060W-A]

1638. isopentenyl diphosphate transport
   isopentenyl diphosphate [cytoplasm] -> isopentenyl diphosphate [mitochondrion]

1639. isopentenyl diphosphate transport (reversible)
   isopentenyl diphosphate [mitochondrion] -> isopentenyl diphosphate [cytoplasm]

1640. dimethylallyltranstransferase, EC 2.5.1.1, 2.5.1.10
   isopentenyl diphosphate + prenyl diphosphate(3-) -> diphosphate + geranyl diphosphate  (cytoplasm)
   Genes: A0A0X8HRZ4_9SACH

1641. geranyltranstransferase, EC 2.5.1.1, 2.5.1.10
   isopentenyl diphosphate + geranyl diphosphate -> farnesyl diphosphate + diphosphate  (cytoplasm)
   Genes: A0A0X8HRZ4_9SACH

1642. farnesyl diphosphate transport
   farnesyl diphosphate [cytoplasm] -> farnesyl diphosphate [mitochondrion]

1643. farnesyl diphosphate transport (reversible)
   farnesyl diphosphate [mitochondrion] -> farnesyl diphosphate [cytoplasm]

1644. farnesyl diphosphate transport
   farnesyl diphosphate [cytoplasm] -> farnesyl diphosphate [lipid particle]

1645. farnesyl diphosphate transport (reversible)
   farnesyl diphosphate [lipid particle] -> farnesyl diphosphate [cytoplasm]

1646. L-arganine transport
   H+ [extracellular] + L-arginine [extracellular] -> H+ [cytoplasm] + L-arginine [cytoplasm]
   Genes: CAN1 [YEL063C] or GAP1 [YKR039W] or ALP1 [YNL270C]

1647. L-arganine transport
   H+ [vacuole] + L-arginine [cytoplasm] -> H+ [cytoplasm] + L-arginine [vacuole]
   Genes: YPQ1 [YOL092W]

1648. L-arganine transport (reversible)
   H+ [cytoplasm] + L-arginine [cytoplasm] -> H+ [extracellular] + L-arginine [extracellular]
   Genes: CAN1 [YEL063C] or GAP1 [YKR039W] or ALP1 [YNL270C]

1649. ATP:L-arginine Nomega-phosphotransferase (reversible), EC 2.7.3.3
   ATP + L-arginine -> ADP + H+ + N(omega)-phospho-L-arginine  (cytoplasm)

1650. ATP:L-arginine Nomega-phosphotransferase, EC 2.7.3.3
   ADP + H+ + N(omega)-phospho-L-arginine -> ATP + L-arginine  (cytoplasm)

1651. L-arginine phosphate transport in/out via proton symport (reversible)
   H+ [cytoplasm] + N(omega)-phospho-L-arginine [cytoplasm] -> H+ [extracellular] + N(omega)-phospho-L-arginine [extracellular]

1652. L-arginine phosphate transport in/out via proton symport
   H+ [extracellular] + N(omega)-phospho-L-arginine [extracellular] -> H+ [cytoplasm] + N(omega)-phospho-L-arginine [cytoplasm]

1653. L-asparagine transport
   H+ [extracellular] + L-asparagine [extracellular] -> H+ [cytoplasm] + L-asparagine [cytoplasm]
   Genes: AGP1 [YCL025C] or AW171_hschr31352 [A0A120K1L6_9SACH] or GAP1 [YKR039W] or DIP5 [A0A109UW57_9SACH]

1654. L-asparagine transport
   H+ [vacuole] + L-asparagine [cytoplasm] -> H+ [cytoplasm] + L-asparagine [vacuole]
   Genes: AVT1 [A0A109V0C4_9SACH]

1655. asparagine transport
   L-asparagine [cytoplasm] -> L-asparagine [mitochondrion]
   Genes: AW171_hschr31352 [A0A120K1L6_9SACH]

1656. L-asparagine transport (reversible)
   H+ [cytoplasm] + L-asparagine [cytoplasm] -> H+ [extracellular] + L-asparagine [extracellular]
   Genes: AGP1 [YCL025C] or AW171_hschr31352 [A0A120K1L6_9SACH] or GAP1 [YKR039W] or DIP5 [A0A109UW57_9SACH]

1657. L-aspartate transport
   H+ [vacuole] + L-aspartate [vacuole] -> H+ [cytoplasm] + L-aspartate [cytoplasm]
   Genes: AVT6 [YER119C]

1658. L-glutamate transport
   H+ [vacuole] + L-glutamate [vacuole] -> H+ [cytoplasm] + L-glutamate [cytoplasm]
   Genes: AVT6 [YER119C]

1659. L-histidine transport, vacuolar
   H+ [vacuole] + L-histidine [cytoplasm] -> H+ [cytoplasm] + L-histidine [vacuole]
   Genes: YPQ1 [YOL092W] or VBA3 [YCL069W]

1660. L-histidine transport
   H+ [extracellular] + L-histidine [extracellular] -> H+ [cytoplasm] + L-histidine [cytoplasm]
   Genes: TAT1 [YBR069C] or HIP1 [YGR191W] or GAP1 [YKR039W]

1661. L-histidine transport (reversible)
   H+ [cytoplasm] + L-histidine [cytoplasm] -> H+ [extracellular] + L-histidine [extracellular]
   Genes: TAT1 [YBR069C] or HIP1 [YGR191W] or GAP1 [YKR039W]

1662. L-leucine transport, vacuoluar
   H+ [vacuole] + L-leucine [cytoplasm] -> H+ [cytoplasm] + L-leucine [vacuole]
   Genes: AVT1 [A0A109V0C4_9SACH]

1663. L-leucine transport
   H+ [extracellular] + L-leucine [extracellular] -> H+ [cytoplasm] + L-leucine [cytoplasm]
   Genes: BAP2 [YBR068C] or TAT1 [YBR069C] or AGP1 [YCL025C] or BAP3 [YDR046C] or AW171_hschr31352 [A0A120K1L6_9SACH] or GAP1 [YKR039W]

1664. L-leucine transport (reversible)
   H+ [cytoplasm] + L-leucine [cytoplasm] -> H+ [extracellular] + L-leucine [extracellular]
   Genes: BAP2 [YBR068C] or TAT1 [YBR069C] or AGP1 [YCL025C] or BAP3 [YDR046C] or AW171_hschr31352 [A0A120K1L6_9SACH] or GAP1 [YKR039W]

1665. L-lysine transport
   H+ [vacuole] + L-lysine [cytoplasm] -> H+ [cytoplasm] + L-lysine [vacuole]
   Genes: YPQ1 [YOL092W] or VBA3 [YCL069W]

1666. L-lysine transport
   H+ [extracellular] + L-lysine [extracellular] -> H+ [cytoplasm] + L-lysine [cytoplasm]
   Genes: GAP1 [YKR039W] or LYP1 [A0A120K1M4_9SACH]

1667. L-lysine transport (reversible)
   H+ [cytoplasm] + L-lysine [cytoplasm] -> H+ [extracellular] + L-lysine [extracellular]
   Genes: GAP1 [YKR039W] or LYP1 [A0A120K1M4_9SACH]

1668. L-phenylalanine transport
   H+ [extracellular] + L-phenylalanine [extracellular] -> H+ [cytoplasm] + L-phenylalanine [cytoplasm]
   Genes: BAP2 [YBR068C] or AGP1 [YCL025C] or BAP3 [YDR046C] or GAP1 [YKR039W] or TAT2 [YOL020W]

1669. phenylalanine transport
   L-phenylalanine [cytoplasm] -> L-phenylalanine [mitochondrion]

1670. L-phenylalanine transport (reversible)
   H+ [cytoplasm] + L-phenylalanine [cytoplasm] -> H+ [extracellular] + L-phenylalanine [extracellular]
   Genes: BAP2 [YBR068C] or AGP1 [YCL025C] or BAP3 [YDR046C] or GAP1 [YKR039W] or TAT2 [YOL020W]

1671. L-proline transport
   H+ [extracellular] + L-proline [extracellular] -> H+ [cytoplasm] + L-proline [cytoplasm]
   Genes: GAP1 [YKR039W] or PUT4 [A0A120K213_9SACH]

1672. L-proline transport
   L-proline [cytoplasm] -> L-proline [mitochondrion]

1673. L-proline:tRNA(Pro) ligase (AMP-forming), EC 6.1.1.15
   ATP + L-proline + tRNA(Pro) -> AMP + diphosphate + Pro-tRNA(Pro)  (mitochondrion)
   Genes: AIM10 [A0A109UXZ8_9SACH]

1674. L-proline transport (reversible)
   L-proline [mitochondrion] -> L-proline [cytoplasm]

1675. L-proline transport (reversible)
   H+ [cytoplasm] + L-proline [cytoplasm] -> H+ [extracellular] + L-proline [extracellular]
   Genes: GAP1 [YKR039W] or PUT4 [A0A120K213_9SACH]

1676. L-serine transport
   H+ [extracellular] + L-serine [extracellular] -> H+ [cytoplasm] + L-serine [cytoplasm]
   Genes: AGP1 [YCL025C] or AW171_hschr31352 [A0A120K1L6_9SACH] or GAP1 [YKR039W] or DIP5 [A0A109UW57_9SACH] or TMS1 [A0A0X8HVD1_9SACH]

1677. L-serine transport
   L-serine [cytoplasm] -> L-serine [endoplasmic reticulum]
   Genes: GAP1 [YKR039W]

1678. L-serine transport (reversible)
   L-serine [endoplasmic reticulum] -> L-serine [cytoplasm]
   Genes: GAP1 [YKR039W]

1679. serine transport
   L-serine [cytoplasm] -> L-serine [mitochondrion]
   Genes: AW171_hschr31352 [A0A120K1L6_9SACH]

1680. serine transport (reversible)
   L-serine [mitochondrion] -> L-serine [cytoplasm]
   Genes: AW171_hschr31352 [A0A120K1L6_9SACH]

1681. L-serine transport, cytoplasm-ER membrane
   L-serine [cytoplasm] -> L-serine [endoplasmic reticulum membrane]
   Genes: GAP1 [YKR039W]

1682. L-serine transport, cytoplasm-ER membrane (reversible)
   L-serine [endoplasmic reticulum membrane] -> L-serine [cytoplasm]
   Genes: GAP1 [YKR039W]

1683. L-serine transport (reversible)
   H+ [cytoplasm] + L-serine [cytoplasm] -> H+ [extracellular] + L-serine [extracellular]
   Genes: AGP1 [YCL025C] or AW171_hschr31352 [A0A120K1L6_9SACH] or GAP1 [YKR039W] or DIP5 [A0A109UW57_9SACH] or TMS1 [A0A0X8HVD1_9SACH]

1684. L-threonine transport
   H+ [extracellular] + L-threonine [extracellular] -> H+ [cytoplasm] + L-threonine [cytoplasm]
   Genes: TAT1 [YBR069C] or AGP1 [YCL025C] or BAP3 [YDR046C] or AW171_hschr31352 [A0A120K1L6_9SACH] or GAP1 [YKR039W]

1685. threonine transport
   L-threonine [cytoplasm] -> L-threonine [mitochondrion]
   Genes: AW171_hschr31352 [A0A120K1L6_9SACH]

1686. L-threonine transport, vacuoluar
   L-threonine [cytoplasm] -> L-threonine [vacuole]

1687. L-threonine transport, vacuoluar (reversible)
   L-threonine [vacuole] -> L-threonine [cytoplasm]

1688. L-threonine transport (reversible)
   H+ [cytoplasm] + L-threonine [cytoplasm] -> H+ [extracellular] + L-threonine [extracellular]
   Genes: TAT1 [YBR069C] or AGP1 [YCL025C] or BAP3 [YDR046C] or AW171_hschr31352 [A0A120K1L6_9SACH] or GAP1 [YKR039W]

1689. L-tryptophan transport
   H+ [extracellular] + L-tryptophan [extracellular] -> H+ [cytoplasm] + L-tryptophan [cytoplasm]
   Genes: BAP2 [YBR068C] or TAT1 [YBR069C] or BAP3 [YDR046C] or GAP1 [YKR039W] or TAT2 [YOL020W]

1690. tryptophan transport
   L-tryptophan [cytoplasm] -> L-tryptophan [mitochondrion]

1691. L-tryptophan transport (reversible)
   H+ [cytoplasm] + L-tryptophan [cytoplasm] -> H+ [extracellular] + L-tryptophan [extracellular]
   Genes: BAP2 [YBR068C] or TAT1 [YBR069C] or BAP3 [YDR046C] or GAP1 [YKR039W] or TAT2 [YOL020W]

1692. L-tyrosine transport
   H+ [vacuole] + L-tyrosine [cytoplasm] -> H+ [cytoplasm] + L-tyrosine [vacuole]
   Genes: AVT1 [A0A109V0C4_9SACH]

1693. L-tyrosine transport
   H+ [extracellular] + L-tyrosine [extracellular] -> H+ [cytoplasm] + L-tyrosine [cytoplasm]
   Genes: BAP2 [YBR068C] or TAT1 [YBR069C] or AGP1 [YCL025C] or BAP3 [YDR046C] or GAP1 [YKR039W] or TAT2 [YOL020W]

1694. tyrosine transport
   L-tyrosine [cytoplasm] -> L-tyrosine [mitochondrion]

1695. tyrosine transport
   L-tyrosine [cytoplasm] -> L-tyrosine [peroxisome]

1696. tyrosine transport (reversible)
   L-tyrosine [peroxisome] -> L-tyrosine [cytoplasm]

1697. L-tyrosine transport (reversible)
   H+ [cytoplasm] + L-tyrosine [cytoplasm] -> H+ [extracellular] + L-tyrosine [extracellular]
   Genes: BAP2 [YBR068C] or TAT1 [YBR069C] or AGP1 [YCL025C] or BAP3 [YDR046C] or GAP1 [YKR039W] or TAT2 [YOL020W]

1698. L-valine transport
   H+ [extracellular] + L-valine [extracellular] -> H+ [cytoplasm] + L-valine [cytoplasm]
   Genes: BAP2 [YBR068C] or TAT1 [YBR069C] or AGP1 [YCL025C] or BAP3 [YDR046C] or GAP1 [YKR039W]

1699. valine transport
   L-valine [cytoplasm] -> L-valine [mitochondrion]

1700. valine transport (reversible)
   L-valine [mitochondrion] -> L-valine [cytoplasm]

1701. L-valine transport (reversible)
   H+ [cytoplasm] + L-valine [cytoplasm] -> H+ [extracellular] + L-valine [extracellular]
   Genes: BAP2 [YBR068C] or TAT1 [YBR069C] or AGP1 [YCL025C] or BAP3 [YDR046C] or GAP1 [YKR039W]

1702. nicotinate transport
   nicotinate [extracellular] -> nicotinate [cytoplasm]
   Genes: AW171_hschr53126 [A0A0X8HTJ2_9SACH]

1703. nicotinate transport
   H+ [cytoplasm] + nicotinate [cytoplasm] -> H+ [mitochondrion] + nicotinate [mitochondrion]

1704. nicotinate transport (reversible)
   H+ [mitochondrion] + nicotinate [mitochondrion] -> H+ [cytoplasm] + nicotinate [cytoplasm]

1705. nicotinate transport (reversible)
   nicotinate [cytoplasm] -> nicotinate [extracellular]
   Genes: AW171_hschr53126 [A0A0X8HTJ2_9SACH]

1706. octadecanoate (n-C18:0) transport
   stearate [cytoplasm] -> stearate [peroxisome]
   Genes: PXA2 [A0A0X8HR74_9SACH] and PXA1 [A0A109UX13_9SACH]

1707. octadecanoate (n-C18:0) transport (reversible)
   stearate [peroxisome] -> stearate [cytoplasm]
   Genes: PXA2 [A0A0X8HR74_9SACH] and PXA1 [A0A109UX13_9SACH]

1708. stearate [cytoplasm] SLIME rxn
   stearate -> 0.283475 fatty acid backbone + 0.284483 C18:0 chain  (cytoplasm)

1709. stearate transport, cytoplasm-ER membrane
   stearate [cytoplasm] -> stearate [endoplasmic reticulum membrane]

1710. stearate transport, cytoplasm-ER membrane (reversible)
   stearate [endoplasmic reticulum membrane] -> stearate [cytoplasm]

1711. octadecanoate (n-C18:0) transport, cytoplasm-lipid particle
   stearate [cytoplasm] -> stearate [lipid particle]

1712. octadecanoate (n-C18:0) transport, cytoplasm-lipid particle (reversible)
   stearate [lipid particle] -> stearate [cytoplasm]

1713. octadecanoate (n-C18:0) transport (reversible)
   stearate [cytoplasm] -> stearate [extracellular]

1714. octadecanoate (n-C18:0) transport
   stearate [extracellular] -> stearate [cytoplasm]

1715. stearate transport, cell envelope-cytoplasm (reversible)
   stearate [cytoplasm] -> stearate [cell envelope]

1716. stearate transport, cell envelope-cytoplasm
   stearate [cell envelope] -> stearate [cytoplasm]

1717. stearate transport, mitochondrial membrane-cytoplasm (reversible)
   stearate [cytoplasm] -> stearate [mitochondrial membrane]

1718. stearate transport, mitochondrial membrane-cytoplasm
   stearate [mitochondrial membrane] -> stearate [cytoplasm]

1719. pantothenate transport
   (R)-pantothenate [extracellular] + H+ [extracellular] -> (R)-pantothenate [cytoplasm] + H+ [cytoplasm]
   Genes: FEN2 [A0A109UYV4_9SACH]

1720. pantothenate transport (reversible)
   (R)-pantothenate [cytoplasm] + H+ [cytoplasm] -> (R)-pantothenate [extracellular] + H+ [extracellular]
   Genes: FEN2 [A0A109UYV4_9SACH]

1721. potassium transport
   H+ [extracellular] + potassium [extracellular] -> H+ [cytoplasm] + potassium [cytoplasm]
   Genes: NHX1 [A0A109UZV0_9SACH] or TRK1 [A0A109UX23_9SACH]

1722. potassium transport (reversible)
   H+ [cytoplasm] + potassium [cytoplasm] -> H+ [extracellular] + potassium [extracellular]
   Genes: NHX1 [A0A109UZV0_9SACH] or TRK1 [A0A109UX23_9SACH]

1723. Vacuolar cation-chloride cotransporter 1 (Vacuolar homolog of CCC family protein 1) (reversible), EC 3.6.3.7
   potassium [cytoplasm] + sodium [cytoplasm] + chloride [cytoplasm] -> sodium [vacuole] + potassium [vacuole] + chloride [vacuole]
   Genes: VHC1 [A0A109UZE3_9SACH]

1724. Vacuolar cation-chloride cotransporter 1 (Vacuolar homolog of CCC family protein 1), EC 3.6.3.7
   sodium [vacuole] + potassium [vacuole] + chloride [vacuole] -> potassium [cytoplasm] + sodium [cytoplasm] + chloride [cytoplasm]
   Genes: VHC1 [A0A109UZE3_9SACH]

1725. Anion/proton exchange transporter GEF1 (CLC protein GEF1) (ClC-A) (ClC-Y1) (Voltage-gated chloride channel) [Cleaved into: GEF1 N-terminal; GEF1 C-terminal] (reversible)
   chloride [cytoplasm] -> chloride [Golgi]
   Genes: GEF1 [A0A0X8HSB1_9SACH]

1726. Anion/proton exchange transporter GEF1 (CLC protein GEF1) (ClC-A) (ClC-Y1) (Voltage-gated chloride channel) [Cleaved into: GEF1 N-terminal; GEF1 C-terminal]
   chloride [Golgi] -> chloride [cytoplasm]
   Genes: GEF1 [A0A0X8HSB1_9SACH]

1727. chloride transport (reversible)
   chloride [cytoplasm] -> chloride [extracellular]
   Genes: BOR1 [A0A120K1M2_9SACH]

1728. chloride transport
   chloride [extracellular] -> chloride [cytoplasm]
   Genes: BOR1 [A0A120K1M2_9SACH]

1729. putrescine transport
   H+ [cytoplasm] + putrescine [extracellular] -> H+ [extracellular] + putrescine [cytoplasm]
   Genes: TPO4 [A0A109UVY5_9SACH]

1730. putrescine transport
   H+ [vacuole] + putrescine [cytoplasm] -> H+ [cytoplasm] + putrescine [vacuole]
   Genes: TPO4 [A0A109UVY5_9SACH]

1731. putrescine transport (reversible)
   H+ [cytoplasm] + putrescine [vacuole] -> H+ [vacuole] + putrescine [cytoplasm]
   Genes: TPO4 [A0A109UVY5_9SACH]

1732. putrescine transport (reversible)
   H+ [extracellular] + putrescine [cytoplasm] -> H+ [cytoplasm] + putrescine [extracellular]
   Genes: TPO4 [A0A109UVY5_9SACH]

1733. spermidine transport
   H+ [cytoplasm] + spermidine [extracellular] -> H+ [extracellular] + spermidine [cytoplasm]
   Genes: AGP2 [A0A109UWH3_9SACH] or GAP1 [YKR039W] or TPO4 [A0A109UVY5_9SACH] or SAM3 [YPL274W]

1734. spermidine transport
   H+ [vacuole] + spermidine [cytoplasm] -> H+ [cytoplasm] + spermidine [vacuole]
   Genes: TPO4 [A0A109UVY5_9SACH]

1735. spermidine transport (reversible)
   H+ [cytoplasm] + spermidine [vacuole] -> H+ [vacuole] + spermidine [cytoplasm]
   Genes: TPO4 [A0A109UVY5_9SACH]

1736. spermidine transport (reversible)
   H+ [extracellular] + spermidine [cytoplasm] -> H+ [cytoplasm] + spermidine [extracellular]
   Genes: AGP2 [A0A109UWH3_9SACH] or GAP1 [YKR039W] or TPO4 [A0A109UVY5_9SACH] or SAM3 [YPL274W]

1737. spermine transport
   H+ [cytoplasm] + spermine [extracellular] -> H+ [extracellular] + spermine [cytoplasm]
   Genes: TPO2 [YGR138C] or TPO4 [A0A109UVY5_9SACH]

1738. spermine transport
   H+ [vacuole] + spermine [cytoplasm] -> H+ [cytoplasm] + spermine [vacuole]
   Genes: TPO2 [YGR138C] or TPO4 [A0A109UVY5_9SACH]

1739. spermine transport (reversible)
   H+ [cytoplasm] + spermine [vacuole] -> H+ [vacuole] + spermine [cytoplasm]
   Genes: TPO2 [YGR138C] or TPO4 [A0A109UVY5_9SACH]

1740. spermine transport (reversible)
   H+ [extracellular] + spermine [cytoplasm] -> H+ [cytoplasm] + spermine [extracellular]
   Genes: TPO2 [YGR138C] or TPO4 [A0A109UVY5_9SACH]

1741. taurine transport
   taurine [cytoplasm] -> taurine [extracellular]

1742. taurine transport (reversible)
   taurine [extracellular] -> taurine [cytoplasm]

1743. trehalose transporter
   H+ [cytoplasm] + trehalose [cytoplasm] -> H+ [extracellular] + trehalose [extracellular]
   Genes: MAL11 [YGR289C]

1744. trehalose transporter (reversible)
   H+ [extracellular] + trehalose [extracellular] -> H+ [cytoplasm] + trehalose [cytoplasm]
   Genes: MAL11 [YGR289C]

1745. trehalose vacuolar transport
   trehalose [cytoplasm] -> trehalose [vacuole]

1746. trehalose vacuolar transport (reversible)
   trehalose [vacuole] -> trehalose [cytoplasm]

1747. inositol-P-ceramide B' (C24) [Golgi] SLIME rxn
   inositol-P-ceramide B' (C24) [Golgi] -> 0.910264 inositol-P-ceramide backbone [Golgi] + 0.284483 C18:0 chain [cytoplasm] + 0.368644 C24:0 chain [cytoplasm]

1748. inositol-P-ceramide transport
   inositol-P-ceramide backbone [Golgi] -> inositol-P-ceramide backbone [cytoplasm]

1749. inositol-P-ceramide B' (C26) [Golgi] SLIME rxn
   inositol-P-ceramide B' (C26) [Golgi] -> 0.938317 inositol-P-ceramide backbone [Golgi] + 0.284483 C18:0 chain [cytoplasm] + 0.396698 C26:0 chain [cytoplasm]

1750. inositol-P-ceramide C (C24) [Golgi] SLIME rxn
   inositol-P-ceramide C (C24) [Golgi] -> 0.926263 inositol-P-ceramide backbone [Golgi] + 0.284483 C18:0 chain [cytoplasm] + 0.368644 C24:0 chain [cytoplasm]

1751. inositol-P-ceramide C (C26) [Golgi] SLIME rxn
   inositol-P-ceramide C (C26) [Golgi] -> 0.954317 inositol-P-ceramide backbone [Golgi] + 0.284483 C18:0 chain [cytoplasm] + 0.396698 C26:0 chain [cytoplasm]

1752. inositol-P-ceramide A (C24) [Golgi] SLIME rxn
   inositol-P-ceramide A (C24) [Golgi] -> 0.894264 inositol-P-ceramide backbone [Golgi] + 0.284483 C18:0 chain [cytoplasm] + 0.368644 C24:0 chain [cytoplasm]

1753. inositol-P-ceramide A (C26) [Golgi] SLIME rxn
   inositol-P-ceramide A (C26) [Golgi] -> 0.922318 inositol-P-ceramide backbone [Golgi] + 0.284483 C18:0 chain [cytoplasm] + 0.396698 C26:0 chain [cytoplasm]

1754. inositol-P-ceramide B (C24) [Golgi] SLIME rxn
   inositol-P-ceramide B (C24) [Golgi] -> 0.910264 inositol-P-ceramide backbone [Golgi] + 0.284483 C18:0 chain [cytoplasm] + 0.368644 C24:0 chain [cytoplasm]

1755. inositol-P-ceramide B (C26) [Golgi] SLIME rxn
   inositol-P-ceramide B (C26) [Golgi] -> 0.938317 inositol-P-ceramide backbone [Golgi] + 0.284483 C18:0 chain [cytoplasm] + 0.396698 C26:0 chain [cytoplasm]

1756. inositol-P-ceramide D (C24) [Golgi] SLIME rxn
   inositol-P-ceramide D (C24) [Golgi] -> 0.942262 inositol-P-ceramide backbone [Golgi] + 0.284483 C18:0 chain [cytoplasm] + 0.368644 C24:0 chain [cytoplasm]

1757. inositol-P-ceramide D (C26) [Golgi] SLIME rxn
   inositol-P-ceramide D (C26) [Golgi] -> 0.970316 inositol-P-ceramide backbone [Golgi] + 0.284483 C18:0 chain [cytoplasm] + 0.396698 C26:0 chain [cytoplasm]

1758. inositol phosphomannosylinositol phosphoceramide A (C24) [Golgi] SLIME rxn
   inositol phosphomannosylinositol phosphoceramide A (C24) [Golgi] -> 1.29853 inositol phosphomannosylinositol phosphoceramide backbone [Golgi] + 0.284483 C18:0 chain [cytoplasm] + 0.368644 C24:0 chain [cytoplasm]

1759. inositol phosphomannosylinositol phosphoceramide transport
   inositol phosphomannosylinositol phosphoceramide backbone [Golgi] -> inositol phosphomannosylinositol phosphoceramide backbone [cytoplasm]

1760. inositol phosphomannosylinositol phosphoceramide A (C26) [Golgi] SLIME rxn
   inositol phosphomannosylinositol phosphoceramide A (C26) [Golgi] -> 1.32658 inositol phosphomannosylinositol phosphoceramide backbone [Golgi] + 0.284483 C18:0 chain [cytoplasm] + 0.396698 C26:0 chain [cytoplasm]

1761. inositol phosphomannosylinositol phosphoceramide B' (C24) [Golgi] SLIME rxn
   inositol phosphomannosylinositol phosphoceramide B' (C24) [Golgi] -> 1.31453 inositol phosphomannosylinositol phosphoceramide backbone [Golgi] + 0.284483 C18:0 chain [cytoplasm] + 0.368644 C24:0 chain [cytoplasm]

1762. inositol phosphomannosylinositol phosphoceramide B' (C26) [Golgi] SLIME rxn
   inositol phosphomannosylinositol phosphoceramide B' (C26) [Golgi] -> 1.34258 inositol phosphomannosylinositol phosphoceramide backbone [Golgi] + 0.284483 C18:0 chain [cytoplasm] + 0.396698 C26:0 chain [cytoplasm]

1763. inositol phosphomannosylinositol phosphoceramide B (C24) [Golgi] SLIME rxn
   inositol phosphomannosylinositol phosphoceramide B (C24) [Golgi] -> 1.31453 inositol phosphomannosylinositol phosphoceramide backbone [Golgi] + 0.284483 C18:0 chain [cytoplasm] + 0.368644 C24:0 chain [cytoplasm]

1764. inositol phosphomannosylinositol phosphoceramide B (C26) [Golgi] SLIME rxn
   inositol phosphomannosylinositol phosphoceramide B (C26) [Golgi] -> 1.34258 inositol phosphomannosylinositol phosphoceramide backbone [Golgi] + 0.284483 C18:0 chain [cytoplasm] + 0.396698 C26:0 chain [cytoplasm]

1765. inositol phosphomannosylinositol phosphoceramide C (C24) [Golgi] SLIME rxn
   inositol phosphomannosylinositol phosphoceramide C (C24) [Golgi] -> 1.33053 inositol phosphomannosylinositol phosphoceramide backbone [Golgi] + 0.284483 C18:0 chain [cytoplasm] + 0.368644 C24:0 chain [cytoplasm]

1766. inositol phosphomannosylinositol phosphoceramide C (C26) [Golgi] SLIME rxn
   inositol phosphomannosylinositol phosphoceramide C (C26) [Golgi] -> 1.35858 inositol phosphomannosylinositol phosphoceramide backbone [Golgi] + 0.284483 C18:0 chain [cytoplasm] + 0.396698 C26:0 chain [cytoplasm]

1767. inositol phosphomannosylinositol phosphoceramide D (C24) [Golgi] SLIME rxn
   inositol phosphomannosylinositol phosphoceramide D (C24) [Golgi] -> 1.34653 inositol phosphomannosylinositol phosphoceramide backbone [Golgi] + 0.284483 C18:0 chain [cytoplasm] + 0.368644 C24:0 chain [cytoplasm]

1768. inositol phosphomannosylinositol phosphoceramide D (C26) [Golgi] SLIME rxn
   inositol phosphomannosylinositol phosphoceramide D (C26) [Golgi] -> 1.37458 inositol phosphomannosylinositol phosphoceramide backbone [Golgi] + 0.284483 C18:0 chain [cytoplasm] + 0.396698 C26:0 chain [cytoplasm]

1769. mannosylinositol phosphorylceramide B' (C24) [Golgi] SLIME rxn
   mannosylinositol phosphorylceramide B' (C24) [Golgi] -> 1.07241 mannosylinositol phosphorylceramide backbone [Golgi] + 0.284483 C18:0 chain [cytoplasm] + 0.368644 C24:0 chain [cytoplasm]

1770. mannosylinositol phosphorylceramide transport
   mannosylinositol phosphorylceramide backbone [Golgi] -> mannosylinositol phosphorylceramide backbone [cytoplasm]

1771. mannosylinositol phosphorylceramide B' (C26) [Golgi] SLIME rxn
   mannosylinositol phosphorylceramide B' (C26) [Golgi] -> 1.10046 mannosylinositol phosphorylceramide backbone [Golgi] + 0.284483 C18:0 chain [cytoplasm] + 0.396698 C26:0 chain [cytoplasm]

1772. mannosylinositol phosphorylceramide C (C24) [Golgi] SLIME rxn
   mannosylinositol phosphorylceramide C (C24) [Golgi] -> 1.08841 mannosylinositol phosphorylceramide backbone [Golgi] + 0.284483 C18:0 chain [cytoplasm] + 0.368644 C24:0 chain [cytoplasm]

1773. mannosylinositol phosphorylceramide C (C26) [Golgi] SLIME rxn
   mannosylinositol phosphorylceramide C (C26) [Golgi] -> 1.11646 mannosylinositol phosphorylceramide backbone [Golgi] + 0.284483 C18:0 chain [cytoplasm] + 0.396698 C26:0 chain [cytoplasm]

1774. mannosylinositol phosphorylceramide A (C24) [Golgi] SLIME rxn
   mannosylinositol phosphorylceramide A (C24) [Golgi] -> 1.05641 mannosylinositol phosphorylceramide backbone [Golgi] + 0.284483 C18:0 chain [cytoplasm] + 0.368644 C24:0 chain [cytoplasm]

1775. mannosylinositol phosphorylceramide A (C26) [Golgi] SLIME rxn
   mannosylinositol phosphorylceramide A (C26) [Golgi] -> 1.08446 mannosylinositol phosphorylceramide backbone [Golgi] + 0.284483 C18:0 chain [cytoplasm] + 0.396698 C26:0 chain [cytoplasm]

1776. mannosylinositol phosphorylceramide B (C24) [Golgi] SLIME rxn
   mannosylinositol phosphorylceramide B (C24) [Golgi] -> 1.07241 mannosylinositol phosphorylceramide backbone [Golgi] + 0.284483 C18:0 chain [cytoplasm] + 0.368644 C24:0 chain [cytoplasm]

1777. mannosylinositol phosphorylceramide B (C26) [Golgi] SLIME rxn
   mannosylinositol phosphorylceramide B (C26) [Golgi] -> 1.10046 mannosylinositol phosphorylceramide backbone [Golgi] + 0.284483 C18:0 chain [cytoplasm] + 0.396698 C26:0 chain [cytoplasm]

1778. mannosylinositol phosphorylceramide D (C24) [Golgi] SLIME rxn
   mannosylinositol phosphorylceramide D (C24) [Golgi] -> 1.1044 mannosylinositol phosphorylceramide backbone [Golgi] + 0.284483 C18:0 chain [cytoplasm] + 0.368644 C24:0 chain [cytoplasm]

1779. mannosylinositol phosphorylceramide D (C26) [Golgi] SLIME rxn
   mannosylinositol phosphorylceramide D (C26) [Golgi] -> 1.13246 mannosylinositol phosphorylceramide backbone [Golgi] + 0.284483 C18:0 chain [cytoplasm] + 0.396698 C26:0 chain [cytoplasm]

1780. 1-phosphatidyl-1D-myo-inositol (1-16:0, 2-16:1) [cytoplasm] SLIME rxn
   1-phosphatidyl-1D-myo-inositol (1-16:0, 2-16:1) -> 0.809028 1-phosphatidyl-1D-myo-inositol backbone + 0.256429 C16:0 chain + 0.254413 C16:1 chain  (cytoplasm)

1781. 1-phosphatidyl-1D-myo-inositol (1-16:1, 2-16:1) [cytoplasm] SLIME rxn
   1-phosphatidyl-1D-myo-inositol (1-16:1, 2-16:1) -> 0.807012 1-phosphatidyl-1D-myo-inositol backbone + 0.508826 C16:1 chain  (cytoplasm)

1782. 1-phosphatidyl-1D-myo-inositol (1-18:1, 2-16:1) [cytoplasm] SLIME rxn
   1-phosphatidyl-1D-myo-inositol (1-18:1, 2-16:1) -> 0.835066 1-phosphatidyl-1D-myo-inositol backbone + 0.254413 C16:1 chain + 0.282467 C18:1 chain  (cytoplasm)

1783. 1-phosphatidyl-1D-myo-inositol (1-16:0, 2-18:1) [cytoplasm] SLIME rxn
   1-phosphatidyl-1D-myo-inositol (1-16:0, 2-18:1) -> 0.837082 1-phosphatidyl-1D-myo-inositol backbone + 0.256429 C16:0 chain + 0.282467 C18:1 chain  (cytoplasm)

1784. 1-phosphatidyl-1D-myo-inositol (1-16:1, 2-18:1) [cytoplasm] SLIME rxn
   1-phosphatidyl-1D-myo-inositol (1-16:1, 2-18:1) -> 0.835066 1-phosphatidyl-1D-myo-inositol backbone + 0.254413 C16:1 chain + 0.282467 C18:1 chain  (cytoplasm)

1785. 1-phosphatidyl-1D-myo-inositol (1-18:1, 2-18:1) [cytoplasm] SLIME rxn
   1-phosphatidyl-1D-myo-inositol (1-18:1, 2-18:1) -> 0.86312 1-phosphatidyl-1D-myo-inositol backbone + 0.564934 C18:1 chain  (cytoplasm)

1786. ergosteryl palmitoleate [endoplasmic reticulum membrane] SLIME rxn
   ergosteryl palmitoleate [endoplasmic reticulum membrane] -> 0.633054 ergosterol ester backbone [endoplasmic reticulum membrane] + 0.254413 C16:1 chain [cytoplasm]

1787. ergosterol ester transport, ER membrane-cytoplasm
   ergosterol ester backbone [endoplasmic reticulum membrane] -> ergosterol ester backbone [cytoplasm]

1788. ergosterol ester transport, ER membrane-cytoplasm (reversible)
   ergosterol ester backbone [cytoplasm] -> ergosterol ester backbone [endoplasmic reticulum membrane]

1789. ergosteryl oleate [endoplasmic reticulum membrane] SLIME rxn
   ergosteryl oleate [endoplasmic reticulum membrane] -> 0.661108 ergosterol ester backbone [endoplasmic reticulum membrane] + 0.282467 C18:1 chain [cytoplasm]

1790. palmitate [cytoplasm] SLIME rxn
   palmitate -> 0.255421 fatty acid backbone + 0.256429 C16:0 chain  (cytoplasm)